Organism: Corynebacterium phocae. Proteins placed by automatic annotation (unreviewed entries).

Sub-pathway: XMP from IMP
Step 1 of 1: IMP dehydrogenase (EC 1.1.1.205). Genes: guaB (CPHO_10105, A0A1L7D4W0)
  IMP + NAD(+) + H2O = XMP + NADH + H(+) [RHEA:11708]

Pathway: XMP biosynthesis via de novo pathway (purine metabolism) in Corynebacterium phocae.
